A KEGG organism pathway
Organism: Stackebrandtia nassauensis (Prokaryotes > Bacteria > Actinomycetota > Stackebrandtia)
Projected from a reference pathway through KEGG orthologs, so not all of it need apply to this organism.

Reactions
* 3-Chloro-2-methyldienelactone => 3-Chloro-2-methylmaleylacetate. 3-Chloro-2-methyldienelactone + H2O <=> 3-Chloro-2-methylmaleylacetate (R09220, EC 3.1.1.45). Catalysed by carboxymethylenebutenolidase: Snas_1576, Snas_2526.
* 2-Chloro-5-methyl-cis-dienelactone => 2-Chloro-5-methylmaleylacetate. 2-Chloro-5-methyl-cis-dienelactone + H2O <=> 2-Chloro-5-methylmaleylacetate (R09222, EC 3.1.1.45). Catalysed by carboxymethylenebutenolidase: Snas_1576, Snas_2526.

This pathway is Toluene degradation - Stackebrandtia nassauensis.
KEGG pathway sna00623
Class: Metabolism > Xenobiotics biodegradation and metabolism
